# PEQU_21248 targets

Organism: Phalaenopsis equestris
Source: PlantRegMap

Genes with the motif in their promoter (617):
PEQU_00004, PEQU_00028, PEQU_00032, PEQU_00169, PEQU_00219, PEQU_00246, PEQU_00263, PEQU_00275, PEQU_00339, PEQU_00477, PEQU_00540, PEQU_00564, PEQU_00666, PEQU_00705, PEQU_00706, PEQU_00756, PEQU_00809, PEQU_00861, PEQU_00878, PEQU_00949, PEQU_00967, PEQU_00971, PEQU_01072, PEQU_01120, PEQU_01191,
PEQU_01268, PEQU_01274, PEQU_01358, PEQU_01383, PEQU_01447, PEQU_01478, PEQU_01484, PEQU_01534, PEQU_01798, PEQU_01838, PEQU_01917, PEQU_01986, PEQU_02022, PEQU_02024, PEQU_02029, PEQU_02042, PEQU_02091, PEQU_02140, PEQU_02265, PEQU_02272, PEQU_02330, PEQU_02331, PEQU_02391, PEQU_02427, PEQU_02628,
PEQU_02654, PEQU_02657, PEQU_02658, PEQU_02785, PEQU_02815, PEQU_02845, PEQU_02914, PEQU_02925, PEQU_02932, PEQU_02983, PEQU_02993, PEQU_03047, PEQU_03056, PEQU_03090, PEQU_03121, PEQU_03134, PEQU_03206, PEQU_03315, PEQU_03321, PEQU_03465, PEQU_03586, PEQU_03635, PEQU_03651, PEQU_03652, PEQU_03758,
PEQU_03784, PEQU_03832, PEQU_03871, PEQU_03989, PEQU_04023, PEQU_04042, PEQU_04064, PEQU_04281, PEQU_04324, PEQU_04516, PEQU_04525, PEQU_04555, PEQU_04648, PEQU_04746, PEQU_04747, PEQU_04752, PEQU_04848, PEQU_04863, PEQU_04882, PEQU_04957, PEQU_04971, PEQU_05063, PEQU_05080, PEQU_05206, PEQU_05234,
PEQU_05263, PEQU_05277, PEQU_05286, PEQU_05287, PEQU_05300, PEQU_05326, PEQU_05352, PEQU_05466, PEQU_05512, PEQU_05562, PEQU_05648, PEQU_05656, PEQU_05673, PEQU_05686, PEQU_05821, PEQU_05829, PEQU_05926, PEQU_05987, PEQU_06030, PEQU_06050, PEQU_06054, PEQU_06172, PEQU_06176, PEQU_06182, PEQU_06206,
PEQU_06225, PEQU_06278, PEQU_06287, PEQU_06369, PEQU_06476, PEQU_06577, PEQU_06642, PEQU_06901, PEQU_07111, PEQU_07195, PEQU_07235, PEQU_07239, PEQU_07322, PEQU_07413, PEQU_07486, PEQU_07562, PEQU_07635, PEQU_07642, PEQU_07646, PEQU_07716, PEQU_07745, PEQU_07795, PEQU_07801, PEQU_07836, PEQU_07874,
PEQU_07970, PEQU_08054, PEQU_08125, PEQU_08126, PEQU_08161, PEQU_08203, PEQU_08214, PEQU_08296, PEQU_08429, PEQU_08460, PEQU_08557, PEQU_08562, PEQU_08754, PEQU_08841, PEQU_08856, PEQU_08951, PEQU_08958, PEQU_08979, PEQU_09103, PEQU_09105, PEQU_09113, PEQU_09121, PEQU_09240, PEQU_09322, PEQU_09408,
PEQU_09544, PEQU_09638, PEQU_09639, PEQU_09694, PEQU_09731, PEQU_10081, PEQU_10114, PEQU_10128, PEQU_10217, PEQU_10429, PEQU_10451, PEQU_10588, PEQU_10617, PEQU_10636, PEQU_10642, PEQU_10651, PEQU_10679, PEQU_10699, PEQU_10812, PEQU_10821, PEQU_10865, PEQU_10910, PEQU_10929, PEQU_11037, PEQU_11044,
PEQU_11191, PEQU_11355, PEQU_11532, PEQU_11551, PEQU_11657, PEQU_11659, PEQU_11820, PEQU_11843, PEQU_11890, PEQU_11899, PEQU_11914, PEQU_11923, PEQU_12017, PEQU_12025, PEQU_12065, PEQU_12099, PEQU_12103, PEQU_12244, PEQU_12306, PEQU_12312, PEQU_12315, PEQU_12341, PEQU_12362, PEQU_12496, PEQU_12514,
PEQU_12526, PEQU_12548, PEQU_12556, PEQU_12560, PEQU_12694, PEQU_12873, PEQU_12915, PEQU_12916, PEQU_13000, PEQU_13027, PEQU_13045, PEQU_13087, PEQU_13196, PEQU_13286, PEQU_13297, PEQU_13520, PEQU_13643, PEQU_13719, PEQU_13751, PEQU_13806, PEQU_13822, PEQU_13903, PEQU_13961, PEQU_14004, PEQU_14045,
PEQU_14162, PEQU_14211, PEQU_14223, PEQU_14293, PEQU_14431, PEQU_14529, PEQU_14538, PEQU_14592, PEQU_14604, PEQU_14733, PEQU_14770, PEQU_14847, PEQU_14890, PEQU_14952, PEQU_15004, PEQU_15044, PEQU_15066, PEQU_15101, PEQU_15155, PEQU_15187, PEQU_15502, PEQU_15591, PEQU_15596, PEQU_15597, PEQU_15600,
PEQU_15731, PEQU_15811, PEQU_15812, PEQU_15914, PEQU_16065, PEQU_16118, PEQU_16137, PEQU_16237, PEQU_16397, PEQU_16582, PEQU_16620, PEQU_16634, PEQU_16793, PEQU_16848, PEQU_16849, PEQU_16944, PEQU_16988, PEQU_17194, PEQU_17276, PEQU_17281, PEQU_17290, PEQU_17292, PEQU_17381, PEQU_17427, PEQU_17480,
PEQU_17548, PEQU_17666, PEQU_17751, PEQU_17778, PEQU_17988, PEQU_17989, PEQU_17992, PEQU_17994, PEQU_18006, PEQU_18021, PEQU_18035, PEQU_18040, PEQU_18109, PEQU_18112, PEQU_18118, PEQU_18173, PEQU_18257, PEQU_18277, PEQU_18284, PEQU_18314, PEQU_18337, PEQU_18361, PEQU_18476, PEQU_18521, PEQU_18544,
PEQU_18554, PEQU_18639, PEQU_18673, PEQU_18759, PEQU_18779, PEQU_18868, PEQU_18921, PEQU_19032, PEQU_19033, PEQU_19152, PEQU_19154, PEQU_19384, PEQU_19426, PEQU_19452, PEQU_19620, PEQU_19704, PEQU_19714, PEQU_19759, PEQU_19783, PEQU_19811, PEQU_19831, PEQU_19845, PEQU_20082, PEQU_20102, PEQU_20180,
PEQU_20295, PEQU_20319, PEQU_20446, PEQU_20509, PEQU_20638, PEQU_20639, PEQU_20655, PEQU_20725, PEQU_20727, PEQU_20762, PEQU_20819, PEQU_20823, PEQU_20824, PEQU_20842, PEQU_20909, PEQU_21120, PEQU_21177, PEQU_21300, PEQU_21334, PEQU_21361, PEQU_21378, PEQU_21426, PEQU_21427, PEQU_21470, PEQU_21480,
PEQU_21521, PEQU_21559, PEQU_21650, PEQU_21702, PEQU_21752, PEQU_21828, PEQU_21861, PEQU_21889, PEQU_21894, PEQU_21968, PEQU_22001, PEQU_22052, PEQU_22201, PEQU_22369, PEQU_22426, PEQU_22551, PEQU_22717, PEQU_22818, PEQU_22843, PEQU_22859, PEQU_22893, PEQU_22920, PEQU_23015, PEQU_23041, PEQU_23067,
PEQU_23216, PEQU_23299, PEQU_23309, PEQU_23330, PEQU_23494, PEQU_23560, PEQU_23621, PEQU_23635, PEQU_23712, PEQU_23760, PEQU_23871, PEQU_23881, PEQU_23966, PEQU_23970, PEQU_24134, PEQU_24194, PEQU_24262, PEQU_24336, PEQU_24347, PEQU_24365, PEQU_24367, PEQU_24463, PEQU_24565, PEQU_24733, PEQU_24843,
PEQU_24940, PEQU_25029, PEQU_25032, PEQU_25052, PEQU_25182, PEQU_25191, PEQU_25198, PEQU_25437, PEQU_25668, PEQU_25671, PEQU_25676, PEQU_25689, PEQU_25756, PEQU_25826, PEQU_25857, PEQU_25878, PEQU_25920, PEQU_25999, PEQU_26096, PEQU_26357, PEQU_26380, PEQU_26655, PEQU_26660, PEQU_26752, PEQU_26931,
PEQU_27014, PEQU_27172, PEQU_27238, PEQU_27271, PEQU_27297, PEQU_27315, PEQU_27343, PEQU_27381, PEQU_27515, PEQU_27683, PEQU_27692, PEQU_27836, PEQU_27923, PEQU_28063, PEQU_28080, PEQU_28122, PEQU_28407, PEQU_28514, PEQU_28556, PEQU_28603, PEQU_28619, PEQU_28634, PEQU_28649, PEQU_28750, PEQU_28902,
PEQU_28907, PEQU_28976, PEQU_29020, PEQU_29154, PEQU_29395, PEQU_29465, PEQU_29538, PEQU_29540, PEQU_29657, PEQU_29663, PEQU_29672, PEQU_29673, PEQU_29763, PEQU_29944, PEQU_30003, PEQU_30029, PEQU_30137, PEQU_30263, PEQU_30269, PEQU_30278, PEQU_30308, PEQU_30371, PEQU_30414, PEQU_30461, PEQU_30477,
PEQU_30572, PEQU_30573, PEQU_30647, PEQU_30657, PEQU_30820, PEQU_30917, PEQU_30918, PEQU_31114, PEQU_31439, PEQU_31496, PEQU_31501, PEQU_31547, PEQU_31560, PEQU_31725, PEQU_31788, PEQU_31819, PEQU_31968, PEQU_32096, PEQU_32100, PEQU_32120, PEQU_32160, PEQU_32188, PEQU_32323, PEQU_32465, PEQU_32615,
PEQU_32641, PEQU_32663, PEQU_32704, PEQU_32752, PEQU_32855, PEQU_32877, PEQU_33048, PEQU_33077, PEQU_33122, PEQU_33294, PEQU_33339, PEQU_33360, PEQU_33447, PEQU_33518, PEQU_33624, PEQU_33770, PEQU_33993, PEQU_34291, PEQU_34361, PEQU_34670, PEQU_34709, PEQU_34809, PEQU_34859, PEQU_35246, PEQU_35272,
PEQU_35538, PEQU_35547, PEQU_35595, PEQU_35735, PEQU_35946, PEQU_35982, PEQU_36110, PEQU_36154, PEQU_36234, PEQU_36382, PEQU_36402, PEQU_36536, PEQU_36540, PEQU_36566, PEQU_36685, PEQU_36686, PEQU_36947, PEQU_37047, PEQU_37154, PEQU_37685, PEQU_37762, PEQU_37895, PEQU_38249, PEQU_38251, PEQU_38447,
PEQU_38486, PEQU_38504, PEQU_38587, PEQU_39044, PEQU_39062, PEQU_39111, PEQU_39276, PEQU_39293, PEQU_39347, PEQU_39406, PEQU_39454, PEQU_39516, PEQU_39537, PEQU_39675, PEQU_39724, PEQU_39900, PEQU_39961, PEQU_40007, PEQU_40125, PEQU_40267, PEQU_40368, PEQU_40375, PEQU_40463, PEQU_40693, PEQU_41049,
PEQU_41169, PEQU_41184, PEQU_41233, PEQU_41273, PEQU_41323, PEQU_41393, PEQU_41431, PEQU_41577, PEQU_41578, PEQU_41616, PEQU_41698, PEQU_41864, PEQU_41894, PEQU_42085, PEQU_42101, PEQU_42244, PEQU_42272
